A KEGG organism pathway
Organism: Kluyveromyces marxianus (Eukaryotes > Fungi > Ascomycetes > Saccharomycetes)
Genes are placed on KEGG's reference pathway by orthology. The organism may not use every step.

Reaction sequence 1:
(1) L-Glutamate => 4-Aminobutanoate. L-Glutamate <=> 4-Aminobutanoate + CO2 (R00261, EC 4.1.1.15). Catalysed by glutamate decarboxylase: GAD1 (KLMA_30556).
(2) 4-Aminobutanoate <=> Succinate semialdehyde. 4-Aminobutanoate + 2-Oxoglutarate <=> Succinate semialdehyde + L-Glutamate (R01648, EC 2.6.1.19). Catalysed by 4-aminobutyrate aminotransferase / (S)-3-amino-2-methylpropionate transaminase: UGA1 (KLMA_40198).
(3) Succinate semialdehyde => Succinate. Succinate semialdehyde + NAD+ + H2O <=> Succinate + NADH + H+ (R00713, EC 1.2.1.16). Catalysed by succinate-semialdehyde dehydrogenase / glutarate-semialdehyde dehydrogenase: gabD (KLMA_30136), gabD (KLMA_60125). Alternatively: Succinate semialdehyde + NADP+ + H2O <=> Succinate + NADPH + H+ (R00714, EC 1.2.1.16, 1.2.1.79). Catalysed by succinate-semialdehyde dehydrogenase / glutarate-semialdehyde dehydrogenase: gabD.

Further reactions:
- Acetyl-CoA <=> Acetoacetyl-CoA. 2 Acetyl-CoA <=> CoA + Acetoacetyl-CoA (R00238, EC 2.3.1.9). Catalysed by acetyl-CoA C-acetyltransferase: ERG10 (KLMA_60383).
- Acetoacetyl-CoA + Acetyl-CoA => (S)-3-Hydroxy-3-methylglutaryl-CoA. (S)-3-Hydroxy-3-methylglutaryl-CoA + CoA <=> Acetyl-CoA + H2O + Acetoacetyl-CoA (R01978, EC 2.3.3.10). Catalysed by hydroxymethylglutaryl-CoA synthase: ERG13 (KLMA_60445).
- Pyruvate => (S)-2-Acetolactate. (S)-2-Acetolactate + CO2 <=> 2 Pyruvate (R00226, EC 2.2.1.6). Catalysed by acetolactate synthase I/II/III large subunit: ILV2 (KLMA_30105); acetolactate synthase I/III small subunit: ILV6 (KLMA_30148).
- (R)-Acetoin <=> (R,R)-Butane-2,3-diol. (R,R)-Butane-2,3-diol + NAD+ <=> (R)-Acetoin + NADH + H+ (R02946, EC 1.1.1.4). Catalysed by (R,R)-butanediol dehydrogenase / meso-butanediol dehydrogenase / diacetyl reductase: BDH1 (KLMA_50016), BDH2 (KLMA_50017).
- Diacetyl => (R)-Acetoin. (R)-Acetoin + NAD+ <=> Diacetyl + NADH + H+ (R02855, EC 1.1.1.303). Catalysed by (R,R)-butanediol dehydrogenase / meso-butanediol dehydrogenase / diacetyl reductase: BDH1, BDH2.
- 2-Oxoglutarate => 2-Hydroxyglutarate. 2-Hydroxyglutarate + FAD <=> 2-Oxoglutarate + FADH2 (R03534, EC 1.1.99.2). Catalysed by 2-hydroxyglutarate dehydrogenase: KLMA_60011.
- meso-2,3-Butanediol <=> (S)-Acetoin. meso-2,3-Butanediol + NAD+ <=> (S)-Acetoin + NADH + H+ (R10504, EC 1.1.1.-). Catalysed by (R,R)-butanediol dehydrogenase / meso-butanediol dehydrogenase / diacetyl reductase: BDH1, BDH2.

Other genes on the map:
- KLMA_40624

This pathway is Butanoate metabolism - Kluyveromyces marxianus.
KEGG pathway kmx00650
Class: Metabolism > Carbohydrate metabolism

Modules complete in this genome:
- GABA (gamma-Aminobutyrate) shunt (M00027)
